Organism: Ostreococcus lucimarinus
Source: MapMan bin assignment (Mercator4 X4, Ensembl Plants 39)

Genes assigned to this bin (1):
- OSTLU_30612 (predicted protein)

MapMan bin: Amino acid metabolism > biosynthesis > pyruvate family > alanine > alanine aminotransferase
Identifier: 4.1.3.1.1
Parent bin: Amino acid metabolism > biosynthesis > pyruvate family > alanine
